EMBL GEMs Halomonas elongata HEK1: Tyrosine metabolism
Organism: Halomonas elongata HEK1
5 reactions and 4 genes.
The model file names no subsystems; reactions are grouped by the subsystem or pathway that their identifiers have in BiGG, VMH, KEGG or MetaCyc, so a group may be only a fragment of its pathway.

1. 4 Hydroxyphenylpyruvateoxygen oxidoreductase, EC 1.13.11.27
   3-(4-Hydroxyphenyl)pyruvate + O2 -> CO2 + Homogentisate  (cytosol)
   Genes: WP_013332017.1

2. Homogentisateoxygen 1 2 oxidoreductase  decyclizing, EC 1.13.11.5
   O2 + Homogentisate -> H+ + 4 Maleylacetoacetate  (cytosol)
   Genes: WP_065241815.1

3. Maleylacetoacetate isomerase, EC 5.2.1.2
   4 Maleylacetoacetate -> 4 Fumarylacetoacetate  (cytosol)
   Genes: WP_065241817.1

4. Fumarylacetoacetase, EC 3.7.1.2
   H2O + 4 Fumarylacetoacetate -> Acetoacetate + Fumarate + H+  (cytosol)

5. 2-hydroxyhepta-2,4-diene-1,7-dioate isomerase
   2-Hydroxyhepta-2-4-dienedioate <-> 2-Oxohept-3-ene-1,7-dioate  (cytosol)
   Genes: WP_013333763.1

Genes: WP_013332017.1, WP_065241815.1, WP_013333763.1, WP_065241817.1